Lipoprotein biosynthesis (diacylglyceryl transfer) in Trichococcus pasteurii

Class: Protein modification. Proteins placed by automatic annotation (unreviewed entries).

Member: phosphatidylglycerol--prolipoprotein diacylglyceryl transferase (EC 2.5.1.145). Genes: lgt (TPAS_2709, A0A1W1IJ30), lgt (TPAS_2895, A0A1W1IJE0)
  L-cysteinyl-[prolipoprotein] + a 1,2-diacyl-sn-glycero-3-phospho-(1'-sn-glycerol) = an S-1,2-diacyl-sn-glyceryl-L-cysteinyl-[prolipoprotein] + sn-glycerol 1-phosphate + H(+) [RHEA:56712]
